A KEGG organism pathway
Organism: Python bivittatus (Burmese python) (Eukaryotes > Animals > Reptiles > Squamata)
Projected from a reference pathway through KEGG orthologs, so not all of it need apply to this organism.

Genes
EIF2S1 (103058524): eukaryotic translation initiation factor 2 subunit 1 [K03237]
EIF2S2 (103067714): translation initiation factor 2 subunit 2 [K03238]
EIF2B1 (103054237): translation initiation factor eIF-2B subunit alpha isoform X1 [K03239]
EIF2B5 (103050321): translation initiation factor eIF-2B subunit epsilon [K03240]
EIF2B3 (103064805): translation initiation factor eIF-2B subunit gamma [K03241]
EIF2S3 (103060325): translation initiation factor 2 subunit 3 [K03242]
EIF2B4 (103062910): translation initiation factor eIF-2B subunit delta [K03680]
EIF2B2 (103067765): translation initiation factor eIF-2B subunit beta isoform X1 [K03754]
HSPA9 (103053418): stress-70 protein, mitochondrial [K04043]
HSPD1 (103059132): 60 kDa heat shock protein, mitochondrial [K04077; EC 5.6.1.7]
HSP90AB1 (103060535): heat shock protein HSP 90-beta [K04079]
HSP90AA1 (103062969): heat shock protein HSP 90-alpha [K04079]
ATF4 (103055721): cyclic AMP-dependent transcription factor ATF-4 [K04374]
DDIT3 (103050195): DNA damage-inducible transcript 3 [K04452]
103057498: tumor necrosis factor receptor superfamily member 10A/B [K04722]
103064527: tumor necrosis factor receptor superfamily member 10A/B [K04722]
PPP1CC (103056218): serine/threonine-protein phosphatase PP1-gamma catalytic subunit [K06269; EC 3.1.3.16]
PPP1CA (103057409): serine/threonine-protein phosphatase PP1-alpha catalytic subunit [K06269; EC 3.1.3.16]
PPP1CB (103062218): serine/threonine-protein phosphatase PP1-beta catalytic subunit [K06269; EC 3.1.3.16]
MTOR (103053332): serine/threonine-protein kinase mTOR isoform X3 [K07203; EC 2.7.11.1]
RPTOR (103048711): regulatory-associated protein of mTOR [K07204]
CHAC2 (103053402): glutathione-specific gamma-glutamylcyclotransferase 2 isoform X1 [K07232; EC 4.3.2.7]
CHAC1 (103054098): glutathione-specific gamma-glutamylcyclotransferase 1 [K07232; EC 4.3.2.7]
MLST8 (103062646): target of rapamycin complex subunit LST8 [K08266]
DDIT4 (103051174): DNA damage-inducible transcript 4 protein [K08270]
103057849: gamma-aminobutyric acid receptor-associated protein-like 1 [K08341]
GABARAPL2 (103061483): gamma-aminobutyric acid receptor-associated protein-like 2 [K08341]
LONP1 (103066216): lon protease homolog, mitochondrial [K08675; EC 3.4.21.53]
EIF2AK3 (103053678): eukaryotic translation initiation factor 2-alpha kinase 3 isoform X3 [K08860; EC 2.7.11.1]
ATF3 (103050550): activating transcription factor 3 [K09032]
ATF5 (103063988): activating transcription factor 5 [K09044]
HSPA5 (103048115): endoplasmic reticulum chaperone BiP [K09490; EC 5.6.1.10]
PMAIP1 (103049002): phorbol-12-myristate-13-acetate-induced protein 1 [K10131]
TELO2 (103055512): telomere length regulation protein TEL2 homolog isoform X1 [K11137]
PPP1R15A (103062898): protein phosphatase 1 regulatory subunit 15A [K14019]
AKT1S1 (103049186): proline-rich AKT1 substrate 1 [K16184]
EIF2AK1 (103065155): eukaryotic translation initiation factor 2-alpha kinase 1 isoform X1 [K16194; EC 2.7.11.1]
EIF2AK2 (103059200): interferon-induced, double-stranded RNA-activated protein kinase [K16195; EC 2.7.11.1]
EIF2AK4 (103061370): eIF-2-alpha kinase GCN2 isoform X1 [K16196; EC 2.7.11.1]
PPP1R15B (103054808): protein phosphatase 1 regulatory subunit 15B [K17558]
TRIB3 (103055170): tribbles homolog 3 [K19518]
GRB10 (103055285): growth factor receptor-bound protein 10 [K20064]
103055510: DEP domain-containing mTOR-interacting protein-like isoform X1 [K20402]
DEPTOR (103061981): DEP domain-containing mTOR-interacting protein isoform X1 [K20402]
TTI1 (103066466): TELO2-interacting protein 1 homolog [K20403]
FGF21 (103064082): fibroblast growth factor 21 [K22429]
CHCHD2 (103064931): coiled-coil-helix-coiled-coil-helix domain-containing protein 2 [K22758]
CHCHD10 (103054698): coiled-coil-helix-coiled-coil-helix domain-containing protein 10, mitochondrial-like isoform X1 [K22759]
OMA1 (103056162): metalloendopeptidase OMA1, mitochondrial [K23010; EC 3.4.24.-]

The pathway described above: Integrated stress response (ISR) signaling pathway - Python bivittatus (Burmese python)
KEGG pathway pbi04156
Class: Cellular Processes > Cell growth and death
